Organism: Amborella trichopoda
Source: MapMan bin assignment (PLAZA 5.0)

Genes assigned to this bin (2):
- ATR0824G070
- ATR0626G081

MapMan bin: Protein biosynthesis > organelle machinery > translation elongation > elongation factor (EF-Tu)
Identifier: 17.7.4.1
Parent bin: Protein biosynthesis > organelle machinery > translation elongation
